Predicted complex MRFAP1L1-PFN1-SMU1-ZNF337
Organism: Homo sapiens
Complex Portal accession: CPX-14851

Components:
- PFN1 (Profilin-1, UniProt P07737)
- SMU1 (WD40 repeat-containing protein SMU1, UniProt Q2TAY7)
- MRFAP1L1 (MORF4 family-associated protein 1-like 1, UniProt Q96HT8)
- ZNF337 (Zinc finger protein 337, UniProt Q9Y3M9)

hu.MAP: huMAP3_12942.1
Evidence: machine learning method evidence used in automatic assertion (ECO:0008004)